Organism: Martelella lutilitoris. Proteins placed by automatic annotation (unreviewed entries).

Sub-pathway: biotin from 7,8-diaminononanoate
Step 2 of 2: biotin synthase (EC 2.8.1.6). Genes: bioB (FF124_11130, A0A5C4JRT0)
  (4R,5S)-dethiobiotin + (sulfur carrier)-SH + 2 reduced [2Fe-2S]-[ferredoxin] + 2 S-adenosyl-L-methionine = (sulfur carrier)-H + biotin + 2 5'-deoxyadenosine + 2 L-methionine + 2 oxidized [2Fe-2S]-[ferredoxin] [RHEA:22060]

Pathway: biotin biosynthesis (cofactor biosynthesis) in Martelella lutilitoris.
